Pathway: Polyketide sugar unit biosynthesis - Microbulbifer spongiae
KEGG pathway mspn00523
Organism: Microbulbifer spongiae (Prokaryotes > Bacteria > other Gammaproteobacteria > Microbulbifer)
Projected from a reference pathway through KEGG orthologs, so not all of it need apply to this organism.
Only part of this genome's gene assignments is listed here.
Class: Metabolism > Metabolism of terpenoids and polyketides

dTDP-L-Rha biosynthesis, Glc-1P => dTDP-L-Rha (module M00793, complete in this genome)
1) D-Glucose 1-phosphate => dTDP-glucose. dTTP + D-Glucose 1-phosphate <=> Diphosphate + dTDP-glucose (R02328, EC 2.7.7.24). Catalysed by glucose-1-phosphate thymidylyltransferase: rfbA (M8T91_12935).
2) dTDP-glucose => dTDP-4-oxo-6-deoxy-D-glucose. dTDP-glucose <=> dTDP-4-oxo-6-deoxy-D-glucose + H2O (R06513, EC 4.2.1.46). Catalysed by dTDP-glucose 4,6-dehydratase: rfbB (M8T91_12920).
3) dTDP-4-oxo-6-deoxy-D-glucose <=> dTDP-4-dehydro-beta-L-rhamnose (R06514, EC 5.1.3.13). Catalysed by dTDP-4-dehydrorhamnose 3,5-epimerase: rfbC (M8T91_12930).
4) dTDP-4-dehydro-beta-L-rhamnose => dTDP-L-rhamnose. Reaction R02777.

Modules complete in this genome
dTDP-L-Rha biosynthesis, Glc-1P => dTDP-L-Rha (M00793)
